FMN biosynthesis in Acidithiobacillus ferrooxidans ATCC 23270

Class: Cofactor biosynthesis. Proteins placed by automatic annotation (unreviewed entries).

Sub-pathway: FMN from riboflavin (ATP route)
Step 1 of 1: riboflavin kinase (EC 2.7.1.26); FAD synthase (EC 2.7.7.2). Genes: ribF (AFE_0557, B7J576)
  riboflavin + ATP = FMN + ADP + H(+) [RHEA:14357]
  FMN + ATP + H(+) = FAD + diphosphate [RHEA:17237]
